Organism: Lingula anatina. Proteins placed by automatic annotation (unreviewed entries).

Sub-pathway: CDP-diacylglycerol from sn-glycerol 3-phosphate
Step 3 of 3: phosphatidate cytidylyltransferase (EC 2.7.7.41). Genes: LOC106163236 (A0A1S3IDA2), LOC106170763 (A0A1S3J7J7), LOC106181993 (A0A1S3KIL5)
  a 1,2-diacyl-sn-glycero-3-phosphate + CTP + H(+) = a CDP-1,2-diacyl-sn-glycerol + diphosphate [RHEA:16229]

Pathway: CDP-diacylglycerol biosynthesis (phospholipid metabolism) in Lingula anatina.
